# Solute transport > carrier-mediated transport > APC superfamily > AAAP family > amino acid transporter (AAP)

Organism: Solanum lycopersicum
Source: MapMan bin assignment (MapMan store resource 539)

Genes assigned to this bin (7):
AAP1, AAP2, AAP3, LOC101245454, LOC101252966, LOC101266842, LOC101267140

Identifier: 24.2.3.4.1
Parent bin: Solute transport > carrier-mediated transport > APC superfamily > AAAP family
